One subsystem of EMBL GEMs Altererythrobacter epoxidivorans CGMCC 1 7731, a genome-scale metabolic model of Altererythrobacter epoxidivorans CGMCC 1 7731: 72 reactions and 4 genes.
The model file names no subsystems; reactions are grouped by the subsystem or pathway that their identifiers have in BiGG, VMH, KEGG or MetaCyc, so a group may be only a fragment of its pathway.

reaction | equation | compartment | EC | gene rule | PMID
LalaDgluMdap (tripeptide) transport via diffusion (extracellular to periplasm) | L-alanine-D-glutamate-meso-2,6-diaminoheptanedioate [extracellular space] ⇌ L-alanine-D-glutamate-meso-2,6-diaminoheptanedioate [periplasm] | several | - | - | -
5-Dehydro-D-gluconate transport via diffusion (extracellular to periplasm) | 5-Dehydro-D-gluconate [extracellular space] ⇌ 5-Dehydro-D-gluconate [periplasm] | several | - | - | -
Acetate transport via diffusion (extracellular to periplasm) | Acetate [extracellular space] ⇌ Acetate [periplasm] | several | - | WP_061926333.1 | -
D-alanyl-D-alanine (DalaDala) transport via diffusion (extracellular to periplasm) | D-Alanyl-D-alanine [extracellular space] ⇌ D-Alanyl-D-alanine [periplasm] | several | - | - | -
AMP transport via diffusion (extracellular to periplasm) | AMP [extracellular space] ⇌ AMP [periplasm] | several | - | - | -
GlcNAc-anhMurNAc transport via diffusion (extracellular to periplasm) | N-Acetyl-D-glucosamine(anhydrous)N-Acetylmuramic acid [extracellular space] ⇌ N-Acetyl-D-glucosamine(anhydrous)N-Acetylmuramic acid [periplasm] | several | - | - | -
L-arginine transport via diffusion (extracellular to periplasm) | L-Arginine [extracellular space] ⇌ L-Arginine [periplasm] | several | - | - | -
L-asparagine transport via diffusion (extracellular to periplasm) | L-Asparagine [extracellular space] ⇌ L-Asparagine [periplasm] | several | - | - | -
Butyrate transport via diffusion (extracellular to periplasm) | Butyrate (n-C4:0) [extracellular space] ⇌ Butyrate (n-C4:0) [periplasm] | several | - | WP_061926333.1 | -
Calcium (Ca+2) transport via diffusion (extracellular to periplasm) | Calcium [extracellular space] ⇌ Calcium [periplasm] | several | 3.6.3.8 | WP_061926333.1 | -
Cadmium (Cd+2) transport via diffusion (extracellular to periplasm) | Cadmium [extracellular space] ⇌ Cadmium [periplasm] | several | - | WP_061926333.1 | -
Chloride (Cl-1) transport via diffusion (extracellular to periplasm) | Chloride [extracellular space] ⇌ Chloride [periplasm] | several | - | WP_061926333.1 | -
CMP transport via diffusion (extracellular to periplasm) | CMP [extracellular space] ⇌ CMP [periplasm] | several | - | - | -
CO2 transport via diffusion (extracellular to periplasm) | CO2 [extracellular space] ⇌ CO2 [periplasm] | several | - | WP_061926333.1 | -
Cobalt (Co+2) transport via diffusion (extracellular to periplasm) | Co2+ [extracellular space] ⇌ Co2+ [periplasm] | several | - | WP_061926333.1 | -
Copper (Cu+2) transport via diffusion (extracellular to periplasm) | Cu2+ [extracellular space] ⇌ Cu2+ [periplasm] | several | - | WP_061926333.1 | -
Copper (Cu+1) transport via diffusion (extracellular to periplasm) | Cu+ [extracellular space] ⇌ Cu+ [periplasm] | several | - | WP_061926333.1 | -
Cytidine transport via diffusion (extracellular to periplasm) | Cytidine [extracellular space] ⇌ Cytidine [periplasm] | several | - | - | -
DAMP transport via diffusion (extracellular to periplasm) | DAMP [extracellular space] ⇌ DAMP [periplasm] | several | - | - | -
D-arabinose transport via diffusion (extracellular to periplasm) | D Arabinose [extracellular space] ⇌ D Arabinose [periplasm] | several | - | - | -
Decanoate transport via diffusion (extracellular to periplasm) | Decanoate (n-C10:0) [extracellular space] ⇌ Decanoate (n-C10:0) [periplasm] | several | - | - | -
DCMP transport via diffusion (extracellular to periplasm) | DCMP [extracellular space] ⇌ DCMP [periplasm] | several | - | - | -
DGMP transport via diffusion (extracellular to periplasm) | DGMP [extracellular space] ⇌ DGMP [periplasm] | several | - | - | -
Deoxyguanosine transport via diffusion (extracellular to periplasm) | Deoxyguanosine [extracellular space] ⇌ Deoxyguanosine [periplasm] | several | - | - | -
DTMP transport via diffusion (extracellular to periplasm) | DTMP [extracellular space] ⇌ DTMP [periplasm] | several | - | - | -
Ethanolamine transport via diffusion (extracellular) | Ethanolamine [extracellular space] ⇌ Ethanolamine [periplasm] | several | - | - | -
Ethanol transport via diffusion (extracellular to periplasm) | Ethanol [extracellular space] ⇌ Ethanol [periplasm] | several | - | WP_061926333.1 | -
Iron (II) transport via diffusion (extracellular to periplasm) | Fe2+ [extracellular space] ⇌ Fe2+ [periplasm] | several | - | WP_061926333.1 | -
Iron (III) transport via diffusion (extracellular to periplasm) | Fe3+ [extracellular space] ⇌ Fe3+ [periplasm] | several | - | WP_061926333.1 | -
Formamide transport via diffusion extracellular to periplasm | Formamide [extracellular space] ⇌ Formamide [periplasm] | several | - | - | -
Formate transport via diffusion (extracellular to periplasm) | Formate [extracellular space] ⇌ Formate [periplasm] | several | - | WP_061926333.1 | -
D-fructuronate transport via diffusion (extracellular) | D-Fructuronate [extracellular space] ⇌ D-Fructuronate [periplasm] | several | - | - | -
D-galacturonate transport via diffusion (extracellular to periplasm) | D-Galacturonate [extracellular space] ⇌ D-Galacturonate [periplasm] | several | - | WP_061926333.1 | -
D-gluconate transport via diffusion (extracellular to periplasm) | D-Gluconate [extracellular space] ⇌ D-Gluconate [periplasm] | several | - | - | -
D-glucuronat transport via diffusion (extracellular to periplasm) | D-Glucuronate [extracellular space] ⇌ D-Glucuronate [periplasm] | several | - | WP_061926333.1 | -
Glycerol transport via diffusion (extracellular to periplasm) | Glycerol [extracellular space] ⇌ Glycerol [periplasm] | several | - | WP_061926333.1 | -
GMP transport via diffusion (extracellular to periplasm) | GMP [extracellular space] ⇌ GMP [periplasm] | several | - | - | -
Guanosine transport via diffusion (extracellular to periplasm) | Guanosine [extracellular space] ⇌ Guanosine [periplasm] | several | - | - | -
H2O transport via diffusion (extracellular to periplasm) | H2O [extracellular space] ⇌ H2O [periplasm] | several | - | WP_061924957.1 or WP_061926333.1 or WP_061927136.1 or WP_061927274.1 (can also be spontaneous) | -
Hydrogen transport via diffusion (extracellular to periplasm) | H2 [extracellular space] ⇌ H2 [periplasm] | several | - | WP_061926333.1 | -
Mercury (Hg+2) transport via diffusion (extracellular to periplasm) | Hg2+ [extracellular space] ⇌ Hg2+ [periplasm] | several | - | - | -
Proton transport via diffusion (extracellular to periplasm) | H+ [extracellular space] ⇌ H+ [periplasm] | several | - | WP_061926333.1 | -
Hexanoate transport via diffusion (extracellular to periplasm) | Hexanoate (n-C6:0) [extracellular space] ⇌ Hexanoate (n-C6:0) [periplasm] | several | - | - | -
Hypoxanthine transport via diffusion (extracellular to periplasm) | Hypoxanthine [extracellular space] ⇌ Hypoxanthine [periplasm] | several | - | WP_061926333.1 | -
L-isoleucine transport via diffusion (extracellular to periplasm) | L-Isoleucine [extracellular space] ⇌ L-Isoleucine [periplasm] | several | - | WP_061926333.1 | -
IMP transport via diffusion (extracellular to periplasm) | IMP [extracellular space] ⇌ IMP [periplasm] | several | - | - | -
Potassium transport via diffusion (extracellular to periplasm) | Potassium [extracellular space] ⇌ Potassium [periplasm] | several | - | WP_061926333.1 | -
L-leucine transport via diffusion (extracellular to periplasm) | L-Leucine [extracellular space] ⇌ L-Leucine [periplasm] | several | - | WP_061926333.1 | -
Methanol transport via diffusion (extracellular to periplasm) | Methanol [extracellular space] ⇌ Methanol [periplasm] | several | - | WP_061926333.1 | -
Manganese (Mn+2) transport via diffusion (extracellular to periplasm) | Mn2+ [extracellular space] ⇌ Mn2+ [periplasm] | several | - | WP_061926333.1 | -
Molybdate transport via diffusion (extracellular to periplasm) | Molybdate [extracellular space] ⇌ Molybdate [periplasm] | several | - | WP_061926333.1 | -
Sodium transport via diffusion (extracellular to periplasm) | Sodium [extracellular space] ⇌ Sodium [periplasm] | several | - | WP_061926333.1 | -
Ammonia transport via diffusion (extracellular to periplasm) | Ammonium [extracellular space] ⇌ Ammonium [periplasm] | several | - | WP_061926333.1 (can also be spontaneous) | -
Nickel transport via diffusion (extracellular to periplasm) | Nickel [extracellular space] ⇌ Nickel [periplasm] | several | - | WP_061926333.1 | -
Nitrite transport via diffusion (extracellular to periplasm) | Nitrite [extracellular space] ⇌ Nitrite [periplasm] | several | - | WP_061926333.1 | -
Nitrate transport via diffusion (extracellular to periplasm) | Nitrate [extracellular space] ⇌ Nitrate [periplasm] | several | - | WP_061926333.1 | -
Octanoate transport via diffusion (extracellular to periplasm) | Octanoate (n-C8:0) [extracellular space] ⇌ Octanoate (n-C8:0) [periplasm] | several | - | - | -
Phenethylacetaldehyde transport via diffusion (extracellular to periplasm) | Phenylacetaldehyde [extracellular space] ⇌ Phenylacetaldehyde [periplasm] | several | - | - | -
Phosphate transport via diffusion (extracellular to periplasm) | Phosphate [extracellular space] ⇌ Phosphate [periplasm] | several | - | WP_061926333.1 | -
Propionate transport via diffusion | Propionate (n-C3:0) [extracellular space] ⇌ Propionate (n-C3:0) [periplasm] | several | - | WP_061926333.1 | -
L-Prolinylglycine transport via diffusion (extracellular to periplasm) | L-Prolinylglycine [extracellular space] ⇌ L-Prolinylglycine [periplasm] | several | - | - | -
Putrescine transport via diffusion (extracellular to periplasm) | Putrescine [extracellular space] ⇌ Putrescine [periplasm] | several | - | - | -
Pyruvate transport via diffusion (extracellular to periplasm) | Pyruvate [extracellular space] ⇌ Pyruvate [periplasm] | several | - | WP_061926333.1 | -
Sulfate transport via diffusion (extracellular to periplasm) | Sulfate [extracellular space] ⇌ Sulfate [periplasm] | several | - | WP_061926333.1 | -
Succinate transport via diffusion (extracellular to periplasm) | Succinate [extracellular space] ⇌ Succinate [periplasm] | several | - | - | -
Taurine transport via diffusion (extracellular to periplasm) | Taurine [extracellular space] ⇌ Taurine [periplasm] | several | - | WP_061926333.1 | -
Trehalose transport via diffusion (extracellular to periplasm) | Trehalose [extracellular space] ⇌ Trehalose [periplasm] | several | - | - | -
UMP transport via diffusion (extracellular to periplasm) | UMP [extracellular space] ⇌ UMP [periplasm] | several | - | - | -
L-valine transport via diffusion (extracellular to periplasm) | L-Valine [extracellular space] ⇌ L-Valine [periplasm] | several | - | WP_061926333.1 | -
XMP transport via diffusion (extracellular to periplasm) | Xanthosine 5'-phosphate [extracellular space] ⇌ Xanthosine 5'-phosphate [periplasm] | several | - | - | -
Xanthosine transport via diffusion (extracellular to periplasm) | Xanthosine [extracellular space] ⇌ Xanthosine [periplasm] | several | - | - | -
Zinc (Zn+2) transport via diffusion (extracellular to periplasm) | Zinc [extracellular space] ⇌ Zinc [periplasm] | several | - | WP_061926333.1 | -

Genes: WP_061926333.1, WP_061924957.1, WP_061927136.1, WP_061927274.1

Subsystem: Transport, Outer Membrane Porin